Pathway: DNA replication - Calothrix sp. NIES-2098
KEGG pathway caln03030
Organism: Calothrix sp. NIES-2098 (Prokaryotes > Bacteria > Cyanobacteriota > Calothrix)
Projected from a reference pathway through KEGG orthologs, so not all of it need apply to this organism.
Class: Genetic Information Processing > Replication and repair

A complex network of interacting proteins and enzymes is required for DNA replication. Generally, DNA replication follows a multistep enzymatic pathway. At the DNA replication fork, a DNA helicase (DnaB or MCM complex) precedes the DNA synthetic machinery and unwinds the duplex parental DNA in cooperation with the SSB or RPA. On the leading strand, replication occurs continuously in a 5 to 3 direction, whereas on the lagging strand, DNA replication occurs discontinuously by synthesis and joining of short Okazaki fragments. In prokaryotes, the leading strand replication apparatus consists of a DNA polymerase (pol III core), a sliding clamp (beta), and a clamp loader (gamma delta complex). The DNA primase (DnaG) is needed to form RNA primers. Normally, during replication of the lagging-strand DNA template, an RNA primer is removed either by an RNase H or by the 5 to 3 exonuclease activity of DNA pol I, and the DNA ligase joins the Okazaki fragments. In eukaryotes, three DNA polymerases (alpha, delta, and epsilon) have been identified. DNA primase forms a permanent complex with DNA polymerase alpha. PCNA and RFC function as a clamp and a clamp loader. FEN 1 and RNase H1 remove the RNA from the Okazaki fragments and DNA ligase I joins the DNA.

Genes
- NIES2098_21930: DNA polymerase III alpha subunit [K02337; EC 2.7.7.7]
- NIES2098_38740: DNA polymerase III alpha subunit [K02337; EC 2.7.7.7]
- NIES2098_51430: DNA polymerase III gamma and tau subunits [K02343; EC 2.7.7.7]
- NIES2098_71400: DNA polymerase III, delta prime subunit [K02341; EC 2.7.7.7]
- NIES2098_01330: DNA polymerase III subunit delta [K02340; EC 2.7.7.7]
- NIES2098_36320: DNA polymerase III beta subunit [K02338; EC 2.7.7.7]
- dnaB (NIES2098_04920): replicative DNA helicase [K02314; EC 5.6.2.3]
- dnaG (NIES2098_20430): DNA primase [K02316; EC 2.7.7.101]
- NIES2098_47830: single-strand-binding protein [K03111]
- NIES2098_52710: ribonuclease H [K03469; EC 3.1.26.4]
- NIES2098_46400: ribonuclease HII/HIII [K03470; EC 3.1.26.4]
- NIES2098_00220: DNA ligase, NAD-dependent [K01972; EC 6.5.1.2]
